Tetrahydrofolate interconversion in Pseudothermotoga lettingae TMO

Class: One-carbon metabolism. Proteins placed by automatic annotation (unreviewed entries).

Member: methylenetetrahydrofolate reductase (NADH) (EC 1.5.1.54); methylenetetrahydrofolate reductase [NAD(P)H] (EC 1.5.1.20). Genes: Tlet_1361 (A8F6Y4)
  (6S)-5-methyl-5,6,7,8-tetrahydrofolate + NAD(+) = (6R)-5,10-methylene-5,6,7,8-tetrahydrofolate + NADH + H(+) [RHEA:19821]
